# Cell cycle organisation > DNA replication > telomere replication > telomere integrity maintenance complex

Organism: Pisum sativum
Source: MapMan bin assignment (PLAZA 5.0)

Cell cycle organisation > DNA replication > telomere replication > telomere integrity maintenance complex > component STN1 (2):
- Psat6g050280
- Psat6g025560

Cell cycle organisation > DNA replication > telomere replication > telomere integrity maintenance complex > component TEN1 (1):
Psat0s3672g0040

Cell cycle organisation > DNA replication > telomere replication > telomere integrity maintenance complex > component CTC1 (2):
- Psat4g135680
- Psat2g076400

Identifier: 13.2.5.2
Parent bin: Cell cycle organisation > DNA replication > telomere replication
Child terms with annotated genes: Cell cycle organisation > DNA replication > telomere replication > telomere integrity maintenance complex > component STN1 (2); Cell cycle organisation > DNA replication > telomere replication > telomere integrity maintenance complex > component TEN1 (1); Cell cycle organisation > DNA replication > telomere replication > telomere integrity maintenance complex > component CTC1 (2)
